Threonine and Lysine Metabolism in Streptomyces fulvoviolaceus NRRL B 2870
Subsystem of EMBL GEMs Streptomyces fulvoviolaceus NRRL B 2870, a genome-scale metabolic model of Streptomyces fulvoviolaceus NRRL B 2870. It holds 13 reactions and 27 genes.
The model file names no subsystems; reactions are grouped by the subsystem or pathway that their identifiers have in BiGG, VMH, KEGG or MetaCyc, so a group may be only a fragment of its pathway.

1. Aspartate kinase, EC 2.7.2.4
   L-Aspartate + ATP ⇌ 4-Phospho-L-aspartate + ADP  (cytosol)
   Genes: WP_030599909.1

2. Aspartate-semialdehyde dehydrogenase, EC 1.2.1.11
   L-Aspartate 4-semialdehyde + Nicotinamide adenine dinucleotide phosphate + Phosphate ⇌ 4-Phospho-L-aspartate + H+ + Nicotinamide adenine dinucleotide phosphate - reduced  (cytosol)
   Genes: WP_030599907.1 or WP_030609839.1

3. L-allo-threonine dehydrogenase, EC 1.1.1.381
   L-Allo-threonine + Nicotinamide adenine dinucleotide phosphate ⇌ L-2-Amino-3-oxobutanoate + H+ + Nicotinamide adenine dinucleotide phosphate - reduced  (cytosol)
   Genes: WP_030621862.1

4. Homoserine dehydrogenase (NADPH), EC 1.1.1.3
   L-Homoserine + Nicotinamide adenine dinucleotide phosphate ⇌ L-Aspartate 4-semialdehyde + H+ + Nicotinamide adenine dinucleotide phosphate - reduced  (cytosol)
   Genes: WP_030596982.1

5. Dihydrodipicolinate synthase
   L-Aspartate 4-semialdehyde + Pyruvate → 2,3-Dihydrodipicolinate + H+ + 2 H2O  (cytosol)
   Genes: WP_030599509.1 or WP_030601952.1 or WP_030611146.1

6. Dihydrodipicolinate reductase (NADPH), EC 1.3.1.26
   2,3-Dihydrodipicolinate + H+ + Nicotinamide adenine dinucleotide phosphate - reduced → Nicotinamide adenine dinucleotide phosphate + 2,3,4,5-Tetrahydrodipicolinate  (cytosol)
   Genes: WP_030601968.1

7. Tetrahydrodipicolinate succinylase, EC 2.3.1.117
   H2O + Succinyl-CoA + 2,3,4,5-Tetrahydrodipicolinate → Coenzyme A + N-Succinyl-2-L-amino-6-oxoheptanedioate  (cytosol)
   Genes: WP_030595804.1 or WP_030611292.1 or WP_030612889.1

8. Succinyldiaminopimelate transaminase, EC 2.6.1.17
   2-Oxoglutarate + N-Succinyl-LL-2,6-diaminoheptanedioate ⇌ L-Glutamate + N-Succinyl-2-L-amino-6-oxoheptanedioate  (cytosol)
   Genes: WP_030594721.1 or WP_030617341.1

9. Homoserine kinase, EC 2.7.1.39
   ATP + L-Homoserine → ADP + H+ + O-Phospho-L-homoserine  (cytosol)
   Genes: WP_030596978.1

10. Threonine synthase, EC 4.2.3.1
   H2O + O-Phospho-L-homoserine → Phosphate + L-Threonine  (cytosol)
   Genes: WP_030595822.1 or WP_030596980.1 or WP_030604379.1

11. Succinyl-diaminopimelate desuccinylase, EC 3.5.1.18
   H2O + N-Succinyl-LL-2,6-diaminoheptanedioate → LL-2,6-Diaminoheptanedioate + Succinate  (cytosol)
   Genes: WP_030603912.1 or WP_030607798.1 or WP_030610969.1 or WP_052424717.1

12. Diaminopimelate epimerase, EC 5.1.1.7
   LL-2,6-Diaminoheptanedioate ⇌ Meso-2,6-Diaminoheptanedioate  (cytosol)
   Genes: WP_030605393.1 or WP_030605640.1

13. Diaminopimelate decarboxylase, EC 4.1.1.20
   Meso-2,6-Diaminoheptanedioate + H+ → CO2 + L-Lysine  (cytosol)
   Genes: WP_030596984.1 or WP_030603551.1 or WP_030605268.1

Genes: WP_030599907.1, WP_030609839.1, WP_030599909.1, WP_030621862.1, WP_030596984.1, WP_030603551.1, WP_030605268.1, WP_030605393.1, WP_030605640.1, WP_030601968.1, WP_030599509.1, WP_030601952.1, WP_030611146.1, WP_030596982.1, WP_030596978.1, WP_030603912.1, WP_030607798.1, WP_030610969.1, WP_052424717.1, WP_030594721.1, WP_030617341.1, WP_030595804.1, WP_030611292.1, WP_030612889.1, WP_030595822.1, WP_030596980.1, WP_030604379.1